Organism: Aquilegia oxysepala
Source: MapMan bin assignment (PLAZA 5.0)

Genes assigned to this bin (1):
- Aqoxy4G02469

MapMan bin: Protein homeostasis > protein quality control > ER Quality Control (ERQC) machinery > BiP chaperone system > co-chaperone (ERdj3a)
Identifier: 19.1.1.2.2
Parent bin: Protein homeostasis > protein quality control > ER Quality Control (ERQC) machinery > BiP chaperone system
